Protein homeostasis > ubiquitin-proteasome system > 26S proteasome > regulation
Ceratophyllum demersum, MapMan bin assignment (PLAZA 5.0)

Identifier: 19.2.5.3
Parent bin: Protein homeostasis > ubiquitin-proteasome system > 26S proteasome
Child terms with annotated genes: Protein homeostasis > ubiquitin-proteasome system > 26S proteasome > regulation > regulatory protein (PTRE1) (1)

Protein homeostasis > ubiquitin-proteasome system > 26S proteasome > regulation > regulatory protein (PTRE1) (1):
CDE02G2360
